One subsystem of EMBL GEMs Ezakiella massiliensis Marseille P2951, a genome-scale metabolic model of Ezakiella massiliensis Marseille P2951: 4 reactions.
The model file names no subsystems; reactions are grouped by the subsystem or pathway that their identifiers have in BiGG, VMH, KEGG or MetaCyc, so a group may be only a fragment of its pathway.

1. Galactosyltransferase LPS O antigen biosynthesis
   Undecaprenyl phosphate + UDPgalactose -> UMP + Undecaprenyl-diphosphate-galactose  (cytosol)

2. Rhamnosyl transferase LPS O antigen biosynthesis
   DTDP-L-rhamnose + Undecaprenyl-diphosphate-galactose -> DTDP + H+ + Undecaprenyl-diphosphate-galactose-rhamnose  (cytosol)

3. Mannosyl transferase LPS O antigen biosynthesis
   GDP-D-mannose + Undecaprenyl-diphosphate-galactose-rhamnose -> GDP + H+ + Undecaprenyl-diphosphate-galactose-rhamnose-mannose  (cytosol)

4. Abequosyl transferase LPS O antigen biosynthesis
   Undecaprenyl-diphosphate-galactose-rhamnose-mannose + CDP-abequose -> CDP + H+ + Undecaprenyl diphosphate galactose-rhamnose-mannose-abequose  (cytosol)

Subsystem: Lipopolysaccharide Biosynthesis / Recycling